Purine metabolism - Tamlana sp. s12
KEGG pathway tay00230
Organism: Tamlana sp. s12 (Prokaryotes > Bacteria > Bacteroidota > Tamlana)
Genes are placed on KEGG's reference pathway by orthology. The organism may not use every step.
Class: Metabolism > Nucleotide metabolism

## De novo purine biosynthesis, PRPP + glutamine => IMP (module M00048, complete in this genome)
(1) 5-Phospho-alpha-D-ribose 1-diphosphate + L-Glutamine => 5-Phosphoribosylamine. 5-Phosphoribosylamine + Diphosphate + L-Glutamate <=> L-Glutamine + 5-Phospho-alpha-D-ribose 1-diphosphate + H2O (R01072, EC 2.4.2.14). Catalysed by amidophosphoribosyltransferase: JJL45_02435.
(2) 5-Phosphoribosylamine => 5'-Phosphoribosylglycinamide. ATP + 5-Phosphoribosylamine + Glycine <=> ADP + Orthophosphate + 5'-Phosphoribosylglycinamide (R04144, EC 6.3.4.13). Catalysed by phosphoribosylamine---glycine ligase: purD (JJL45_03390).
(3) 5'-Phosphoribosylglycinamide => 5'-Phosphoribosyl-N-formylglycinamide. 10-Formyltetrahydrofolate + 5'-Phosphoribosylglycinamide <=> Tetrahydrofolate + 5'-Phosphoribosyl-N-formylglycinamide (R04325, EC 2.1.2.2). Catalysed by phosphoribosylglycinamide formyltransferase 1: JJL45_02420.
(4) 5'-Phosphoribosyl-N-formylglycinamide => 2-(Formamido)-N1-(5'-phosphoribosyl)acetamidine. ATP + 5'-Phosphoribosyl-N-formylglycinamide + L-Glutamine + H2O <=> ADP + Orthophosphate + 2-(Formamido)-N1-(5'-phosphoribosyl)acetamidine + L-Glutamate (R04463, EC 6.3.5.3). Catalysed by phosphoribosylformylglycinamidine synthase: purL (JJL45_07800).
(5) 2-(Formamido)-N1-(5'-phosphoribosyl)acetamidine => Aminoimidazole ribotide. ATP + 2-(Formamido)-N1-(5'-phosphoribosyl)acetamidine <=> ADP + Orthophosphate + Aminoimidazole ribotide (R04208, EC 6.3.3.1). Catalysed by phosphoribosylformylglycinamidine cyclo-ligase: JJL45_13515.
(6) Aminoimidazole ribotide => 5-Carboxyamino-1-(5-phospho-D-ribosyl)imidazole. ATP + Aminoimidazole ribotide + HCO3- <=> ADP + Orthophosphate + 5-Carboxyamino-1-(5-phospho-D-ribosyl)imidazole (R07404, EC 6.3.4.18). Catalysed by 5-(carboxyamino)imidazole ribonucleotide synthase: JJL45_05510.
(7) 5-Carboxyamino-1-(5-phospho-D-ribosyl)imidazole <=> 1-(5-Phospho-D-ribosyl)-5-amino-4-imidazolecarboxylate (R07405, EC 5.4.99.18). Catalysed by 5-(carboxyamino)imidazole ribonucleotide mutase: purE (JJL45_05505).
(8) 1-(5-Phospho-D-ribosyl)-5-amino-4-imidazolecarboxylate <=> 1-(5'-Phosphoribosyl)-5-amino-4-(N-succinocarboxamide)-imidazole. ATP + 1-(5-Phospho-D-ribosyl)-5-amino-4-imidazolecarboxylate + L-Aspartate <=> ADP + Orthophosphate + 1-(5'-Phosphoribosyl)-5-amino-4-(N-succinocarboxamide)-imidazole (R04591, EC 6.3.2.6). Catalysed by phosphoribosylaminoimidazole-succinocarboxamide synthase: JJL45_09635.
(9) 1-(5'-Phosphoribosyl)-5-amino-4-(N-succinocarboxamide)-imidazole <=> 1-(5'-Phosphoribosyl)-5-amino-4-imidazolecarboxamide. 1-(5'-Phosphoribosyl)-5-amino-4-(N-succinocarboxamide)-imidazole <=> Fumarate + 1-(5'-Phosphoribosyl)-5-amino-4-imidazolecarboxamide (R04559, EC 4.3.2.2). Catalysed by adenylosuccinate lyase: purB (JJL45_08040).
(10) 1-(5'-Phosphoribosyl)-5-amino-4-imidazolecarboxamide => 1-(5'-Phosphoribosyl)-5-formamido-4-imidazolecarboxamide. 10-Formyltetrahydrofolate + 1-(5'-Phosphoribosyl)-5-amino-4-imidazolecarboxamide <=> Tetrahydrofolate + 1-(5'-Phosphoribosyl)-5-formamido-4-imidazolecarboxamide (R04560, EC 2.1.2.3). Catalysed by phosphoribosylaminoimidazolecarboxamide formyltransferase / IMP cyclohydrolase: purH (JJL45_16015).
(11) 1-(5'-Phosphoribosyl)-5-formamido-4-imidazolecarboxamide <=> IMP. IMP + H2O <=> 1-(5'-Phosphoribosyl)-5-formamido-4-imidazolecarboxamide (R01127, EC 3.5.4.10). Catalysed by phosphoribosylaminoimidazolecarboxamide formyltransferase / IMP cyclohydrolase: purH.

## Guanine ribonucleotide biosynthesis, IMP => GDP,GTP (module M00050, complete in this genome)
(1) IMP => Xanthosine 5'-phosphate. IMP + NAD+ + H2O <=> Xanthosine 5'-phosphate + NADH + H+ (R01130, EC 1.1.1.205). Catalysed by IMP dehydrogenase: guaB (JJL45_08525).
(2) Xanthosine 5'-phosphate => GMP. ATP + Xanthosine 5'-phosphate + Ammonia <=> AMP + Diphosphate + GMP (R01230, EC 6.3.5.2). Catalysed by GMP synthase (glutamine-hydrolysing): guaA (JJL45_13610). Alternatively: ATP + Xanthosine 5'-phosphate + L-Glutamine + H2O <=> AMP + Diphosphate + GMP + L-Glutamate (R01231, EC 6.3.5.2). Catalysed by GMP synthase (glutamine-hydrolysing): guaA.
(3) GMP <=> GDP. ATP + GMP <=> ADP + GDP (R00332, EC 2.7.4.8). Catalysed by guanylate kinase: gmk (JJL45_01570).
(4) GDP <=> GTP. ATP + GDP <=> ADP + GTP (R00330, EC 2.7.4.6). Catalysed by nucleoside-diphosphate kinase: JJL45_06030.

## Adenine ribonucleotide biosynthesis, IMP => ADP,ATP (module M00049, complete in this genome)
(1) IMP => N6-(1,2-Dicarboxyethyl)-AMP. GTP + IMP + L-Aspartate <=> GDP + Orthophosphate + N6-(1,2-Dicarboxyethyl)-AMP (R01135, EC 6.3.4.4). Catalysed by adenylosuccinate synthase: JJL45_14150.
(2) N6-(1,2-Dicarboxyethyl)-AMP => AMP. N6-(1,2-Dicarboxyethyl)-AMP <=> Fumarate + AMP (R01083, EC 4.3.2.2). Catalysed by adenylosuccinate lyase: purB.
(3) AMP <=> ADP. ATP + AMP <=> 2 ADP (R00127, EC 2.7.4.3). Catalysed by adenylate kinase: JJL45_05515.
(4) ADP <=> ATP. ATP + NDP <=> ADP + Nucleoside triphosphate (R00331, EC 2.7.4.6). Catalysed by nucleoside-diphosphate kinase: JJL45_06030.

## Deoxyribonucleotide biosynthesis, ADP/GDP/CDP/UDP => dATP/dGTP/dCTP/dUTP (module M00053, complete in this genome)
(1) ADP => dADP. dADP + Thioredoxin disulfide + H2O <=> Thioredoxin + ADP (R02017, EC 1.17.4.1). Catalysed by ribonucleoside-diphosphate reductase alpha chain: JJL45_01285, JJL45_13505; ribonucleoside-diphosphate reductase beta chain: JJL45_01290.
(2) dADP <=> dATP. ATP + dADP <=> ADP + dATP (R01137, EC 2.7.4.6). Catalysed by nucleoside-diphosphate kinase: JJL45_06030.
(3) New starting compound: GDP => dGDP. dGDP + Thioredoxin disulfide + H2O <=> GDP + Thioredoxin (R02019, EC 1.17.4.1). Catalysed by ribonucleoside-diphosphate reductase alpha chain: JJL45_01285, JJL45_13505; ribonucleoside-diphosphate reductase beta chain: JJL45_01290.
(4) dGDP <=> dGTP. ATP + dGDP <=> ADP + dGTP (R01857, EC 2.7.4.6). Catalysed by nucleoside-diphosphate kinase: JJL45_06030.
(5) New starting compound: CDP => dCDP. dCDP + Thioredoxin disulfide + H2O <=> Thioredoxin + CDP (R02024, EC 1.17.4.1). Catalysed by ribonucleoside-diphosphate reductase alpha chain: JJL45_01285, JJL45_13505; ribonucleoside-diphosphate reductase beta chain: JJL45_01290.
(6) dCDP => dCTP. ATP + dCDP <=> ADP + dCTP (R02326, EC 2.7.4.6). Catalysed by nucleoside-diphosphate kinase: JJL45_06030.
(7) New starting compound: UDP => dUDP. dUDP + Thioredoxin disulfide + H2O <=> Thioredoxin + UDP (R02018, EC 1.17.4.1). Catalysed by ribonucleoside-diphosphate reductase alpha chain: JJL45_01285, JJL45_13505; ribonucleoside-diphosphate reductase beta chain: JJL45_01290.
(8) dUDP => dUTP. ATP + dUDP <=> ADP + dUTP (R02331, EC 2.7.4.6). Catalysed by nucleoside-diphosphate kinase: JJL45_06030.

## Guanine ribonucleotide degradation, GMP => Urate (module M00959, partly present)
(1) GMP => Guanosine. GMP + H2O <=> Guanosine + Orthophosphate (R01227, EC 3.1.3.5). Catalysed by 5'-nucleotidase: JJL45_13035; 5'/3'-nucleotidase: surE (JJL45_15245).
(2) Guanosine <=> Guanine. Guanosine + Orthophosphate <=> Guanine + alpha-D-Ribose 1-phosphate (R02147, EC 2.4.2.1). Catalysed by purine-nucleoside phosphorylase: JJL45_04990; purine-nucleoside phosphorylase: deoD (JJL45_08780); purine/pyrimidine-nucleoside phosphorylase: JJL45_01275.
(3) Guanine => Xanthine. Reaction R01676. No gene is listed for this step.
(4) Xanthine => Urate. Reaction R02103 or R02107. No gene is listed for this step.

## Further reactions
* IMP => Inosine. IMP + H2O <=> Inosine + Orthophosphate (R01126, EC 3.1.3.5). Catalysed by 5'-nucleotidase: JJL45_13035; 5'/3'-nucleotidase: surE.
* AMP => Adenosine. AMP + H2O <=> Adenosine + Orthophosphate (R00183, EC 3.1.3.5). Catalysed by 5'-nucleotidase: JJL45_13035; 5'/3'-nucleotidase: surE.
* Inosine <=> Hypoxanthine. Inosine + Orthophosphate <=> Hypoxanthine + alpha-D-Ribose 1-phosphate (R01863, EC 2.4.2.1). Catalysed by purine-nucleoside phosphorylase: JJL45_04990; purine-nucleoside phosphorylase: deoD; purine/pyrimidine-nucleoside phosphorylase: JJL45_01275.
* D-Ribose 5-phosphate => 5-Phospho-alpha-D-ribose 1-diphosphate. ATP + D-Ribose 5-phosphate <=> AMP + 5-Phospho-alpha-D-ribose 1-diphosphate (R01049, EC 2.7.6.1). Catalysed by ribose-phosphate pyrophosphokinase: JJL45_01505.
* Adenine => Hypoxanthine. Adenine + H2O <=> Hypoxanthine + Ammonia (R01244, EC 3.5.4.2). Catalysed by adenine deaminase: ade (JJL45_13775).
* Adenine <=> Deoxyadenosine. Deoxyadenosine + Orthophosphate <=> Adenine + 2-Deoxy-D-ribose 1-phosphate (R02557, EC 2.4.2.1). Catalysed by purine-nucleoside phosphorylase: JJL45_04990; purine-nucleoside phosphorylase: deoD.
* Deoxyadenosine => dAMP. ATP + Deoxyadenosine <=> ADP + dAMP (R02089, EC 2.7.1.76). Catalysed by deoxyadenosine/deoxycytidine kinase: JJL45_12900.
* dAMP <=> dADP. ATP + dAMP <=> ADP + dADP (R01547, EC 2.7.4.3). Catalysed by adenylate kinase: JJL45_05515.
* dAMP <=> Deoxyadenosine. dAMP + H2O <=> Deoxyadenosine + Orthophosphate (R02088, EC 3.1.3.5). Catalysed by 5'-nucleotidase: JJL45_13035; 5'/3'-nucleotidase: surE.
* Deoxyinosine <=> Hypoxanthine. Deoxyinosine + Orthophosphate <=> Hypoxanthine + 2-Deoxy-D-ribose 1-phosphate (R02748, EC 2.4.2.1). Catalysed by purine-nucleoside phosphorylase: JJL45_04990; purine-nucleoside phosphorylase: deoD.
* Adenosine <=> Adenine. Adenosine + Orthophosphate <=> Adenine + alpha-D-Ribose 1-phosphate (R01561, EC 2.4.2.1). Catalysed by purine-nucleoside phosphorylase: JJL45_04990; purine-nucleoside phosphorylase: deoD; purine/pyrimidine-nucleoside phosphorylase: JJL45_01275.
* Xanthosine 5'-phosphate => Xanthosine. Xanthosine 5'-phosphate + H2O <=> Xanthosine + Orthophosphate (R02719, EC 3.1.3.5). Catalysed by 5'-nucleotidase: JJL45_13035; 5'/3'-nucleotidase: surE.
* Xanthosine <=> Xanthine. Xanthosine + Orthophosphate <=> Xanthine + alpha-D-Ribose 1-phosphate (R02297, EC 2.4.2.1). Catalysed by purine-nucleoside phosphorylase: JJL45_04990; purine-nucleoside phosphorylase: deoD; purine/pyrimidine-nucleoside phosphorylase: JJL45_01275.
* GMP => IMP. IMP + Ammonia + NADP+ <=> GMP + NADPH + H+ (R01134, EC 1.7.1.7). Catalysed by GMP reductase: JJL45_10000.
* dGTP => dGMP. dGTP + H2O <=> dGMP + Diphosphate (R01855, EC 3.6.1.-). Catalysed by XTP/dITP diphosphohydrolase: JJL45_14135.
* dGMP <=> Deoxyguanosine. dGMP + H2O <=> Deoxyguanosine + Orthophosphate (R01968, EC 3.1.3.5). Catalysed by 5'-nucleotidase: JJL45_13035; 5'/3'-nucleotidase: surE.
* dGMP <=> dGDP. ATP + dGMP <=> ADP + dGDP (R02090, EC 2.7.4.8). Catalysed by guanylate kinase: gmk.
* N6-Succino-2-amino-2'-deoxyadenylate => dZMP. N6-Succino-2-amino-2'-deoxyadenylate <=> dZMP + Fumarate (R12851, EC 4.3.2.2). Catalysed by adenylosuccinate lyase: purB.
* dZMP => dZDP. dZMP + ATP <=> dZDP + ADP (R12852, EC 2.7.4.8). Catalysed by guanylate kinase: gmk.
* dZDP => dZTP. dZDP + ATP <=> dZTP + ADP (R12853, EC 2.7.4.6). Catalysed by nucleoside-diphosphate kinase: JJL45_06030.
* Deoxyguanosine <=> Guanine. Deoxyguanosine + Orthophosphate <=> Guanine + 2-Deoxy-D-ribose 1-phosphate (R01969, EC 2.4.2.1). Catalysed by purine-nucleoside phosphorylase: JJL45_04990; purine-nucleoside phosphorylase: deoD.
* dGTP => Deoxyguanosine. dGTP + H2O <=> Deoxyguanosine + Triphosphate (R01856, EC 3.1.5.1). Catalysed by dGTPase: dgt (JJL45_02165).
* GTP => Guanosine 3'-diphosphate 5'-triphosphate. ATP + GTP <=> AMP + Guanosine 3'-diphosphate 5'-triphosphate (R00429, EC 2.7.6.5). Catalysed by GTP diphosphokinase / guanosine-3',5'-bis(diphosphate) 3'-diphosphatase: JJL45_14140.
* Guanosine 3'-diphosphate 5'-triphosphate <=> Guanosine 3',5'-bis(diphosphate). Guanosine 3'-diphosphate 5'-triphosphate + H2O <=> Guanosine 3',5'-bis(diphosphate) + Orthophosphate (R03409, EC 3.6.1.11, 3.6.1.40). Catalysed by exopolyphosphatase / guanosine-5'-triphosphate,3'-diphosphate pyrophosphatase: JJL45_11290.
* Guanosine 3',5'-bis(diphosphate) <=> GDP. Guanosine 3',5'-bis(diphosphate) + H2O <=> GDP + Diphosphate (R00336, EC 3.1.7.2). Catalysed by GTP diphosphokinase / guanosine-3',5'-bis(diphosphate) 3'-diphosphatase: JJL45_14140.
* IDP <=> ITP. ATP + IDP <=> ADP + ITP (R00722, EC 2.7.4.6). Catalysed by nucleoside-diphosphate kinase: JJL45_06030.
* ITP => IMP. ITP + H2O <=> IMP + Diphosphate (R00720, EC 3.6.1.66). Catalysed by XTP/dITP diphosphohydrolase: JJL45_14135.
* alpha-D-Ribose 1-phosphate <=> D-Ribose 5-phosphate (R01057, EC 5.4.2.2). Catalysed by phosphoglucomutase: JJL45_07840.
* XTP => Xanthosine 5'-phosphate. XTP + H2O <=> Xanthosine 5'-phosphate + Diphosphate (R02720, EC 3.6.1.66). Catalysed by XTP/dITP diphosphohydrolase: JJL45_14135.
* dIDP <=> dITP. ATP + dIDP <=> ADP + dITP (R03530, EC 2.7.4.6). Catalysed by nucleoside-diphosphate kinase: JJL45_06030.
* dITP => 2'-Deoxyinosine 5'-phosphate. dITP + H2O <=> 2'-Deoxyinosine 5'-phosphate + Diphosphate (R03531, EC 3.6.1.66). Catalysed by XTP/dITP diphosphohydrolase: JJL45_14135.
* 3'-AMP => Adenosine. 3'-AMP + H2O <=> Adenosine + Orthophosphate (R01562, EC 3.1.3.6). Catalysed by 5'/3'-nucleotidase: surE.
* Guanosine 3'-phosphate => Guanosine. Guanosine 3'-phosphate + H2O <=> Guanosine + Orthophosphate (R02148, EC 3.1.3.6). Catalysed by 5'/3'-nucleotidase: surE.
* Sulfate => Adenylyl sulfate. ATP + Sulfate <=> Diphosphate + Adenylyl sulfate (R00529, EC 2.7.7.4). Catalysed by sulfate adenylyltransferase subunit 1: JJL45_00150; sulfate adenylyltransferase subunit 2: cysD (JJL45_00155).

## Modules complete in this genome
* De novo purine biosynthesis, PRPP + glutamine => IMP (M00048)
* Adenine ribonucleotide biosynthesis, IMP => ADP,ATP (M00049)
* Guanine ribonucleotide biosynthesis, IMP => GDP,GTP (M00050)
* Deoxyribonucleotide biosynthesis, ADP/GDP/CDP/UDP => dATP/dGTP/dCTP/dUTP (M00053)
* PRPP biosynthesis, ribose-5P => PRPP (M00005)
